Galactose metabolism in Proteus penneri ATCC 35198
Subsystem of AGORA2 Proteus penneri ATCC 35198, a genome-scale metabolic model of Proteus penneri ATCC 35198, version 2.01. It holds 6 reactions and 6 genes.
Reactions are grouped by the subsystem they have in other AGORA2 strains.

reaction | equation | compartment | EC | gene rule | PMID
DDPGALA: 2-dehydro-3-deoxy-6-phosphogalactonate aldolase | 2-Dehydro-3-deoxy-D-galactonate 6-phosphate <-> Glyceraldehyde 3-phosphate + Pyruvate | cytoplasm | 4.1.2.21 | g.1703.peg.2607 | -
TGBPA: Tagatose-bisphosphate aldolase | D-Tagatose 1,6-biphosphate <-> Dihydroxyacetone phosphate + Glyceraldehyde 3-phosphate | cytoplasm | 4.1.2.40 | g.1703.peg.4662 | -
GALK: Galactokinase | ATP + D-Galactose -> ADP + D-galactopyranose 1-phosphate + H+ | cytoplasm | 2.7.1.6 | g.1703.peg.4631 | -
GALT: Galactose-1-Phosphate Uridylyltransferase | D-galactopyranose 1-phosphate + H+ + UTP <-> Diphosphate + UDP-D-galactose(2-) | cytoplasm | 2.7.7.10, 2.7.7.64 | g.1703.peg.4726 | -
UDPG4E: UDPglucose 4-Epimerase | UDPglucose <-> UDP-D-galactose(2-) | cytoplasm | 5.1.3.2 | g.1703.peg.4025 | -
GALU: UTP-Glucose-1-Phosphate Uridylyltransferase | D-Glucose 1-phosphate + H+ + UTP <-> Diphosphate + UDPglucose | cytoplasm | 2.7.7.9 | g.1703.peg.2865 | -

Genes: g.1703.peg.2607, g.1703.peg.4631, g.1703.peg.4726, g.1703.peg.2865, g.1703.peg.4662, g.1703.peg.4025